# RNA processing > RNA modification > tRNA methylation > TRM9-TRM112 tRNA uridine-methyltransferase complex > component TRM9

Organism: Magnolia biondii
Source: MapMan bin assignment (PLAZA 5.0)

Genes assigned to this bin (1):
- MBI02_g34268_MAGBIO

Identifier: 16.5.7.4.1
Parent bin: RNA processing > RNA modification > tRNA methylation > TRM9-TRM112 tRNA uridine-methyltransferase complex
